A KEGG organism pathway
Organism: Geobacter metallireducens (Prokaryotes > Bacteria > Thermodesulfobacteriota > Geobacter)
Derived from the reference map by orthology, which does not show that the pathway is active here.

Reaction sequence 1:
(1) UMP <=> UDP. ATP + UMP <=> ADP + UDP (R00158, EC 2.7.4.22). Catalysed by uridylate kinase: pyrH (Gmet_1252).
(2) UDP <=> UTP. ATP + UDP <=> ADP + UTP (R00156, EC 2.7.4.6). Catalysed by nucleoside-diphosphate kinase: ndk (Gmet_2686).
(3) UTP => CTP. ATP + UTP + Ammonia <=> ADP + Orthophosphate + CTP (R00571, EC 6.3.4.2). Catalysed by CTP synthase: pyrG (Gmet_1276). Alternatively: ATP + UTP + L-Glutamine + H2O <=> ADP + Orthophosphate + CTP + L-Glutamate (R00573, EC 6.3.4.2). Catalysed by CTP synthase: pyrG.
(4) CTP <=> CDP. ATP + CDP <=> ADP + CTP (R00570, EC 2.7.4.6). Catalysed by nucleoside-diphosphate kinase: ndk.

Reaction sequence 2:
(1) L-Glutamine => Carbamoyl phosphate. 2 ATP + L-Glutamine + HCO3- + H2O <=> 2 ADP + Orthophosphate + L-Glutamate + Carbamoyl phosphate (R00575, EC 6.3.5.5). Catalysed by carbamoyl-phosphate synthase large subunit: carB-2 (Gmet_0661), carB-1 (Gmet_1774); carbamoyl-phosphate synthase small subunit: carA (Gmet_1771).
(2) Carbamoyl phosphate => N-Carbamoyl-L-aspartate. Carbamoyl phosphate + L-Aspartate <=> Orthophosphate + N-Carbamoyl-L-aspartate (R01397, EC 2.1.3.2). Catalysed by aspartate carbamoyltransferase catalytic subunit: pyrB (Gmet_1769).
(3) N-Carbamoyl-L-aspartate <=> (S)-Dihydroorotate. (S)-Dihydroorotate + H2O <=> N-Carbamoyl-L-aspartate (R01993, EC 3.5.2.3). Catalysed by dihydroorotase: pyrC (Gmet_1770).
(4) (S)-Dihydroorotate <=> Orotate. (S)-Dihydroorotate + NAD+ <=> Orotate + H+ + NADH (R01869, EC 1.3.1.14). Catalysed by dihydroorotate dehydrogenase electron transfer subunit: pyrK (Gmet_1842); dihydroorotate dehydrogenase (NAD+) catalytic subunit: pyrD (Gmet_1841).
(5) Orotate + 5-Phospho-alpha-D-ribose 1-diphosphate <=> Orotidine 5'-phosphate. Orotidine 5'-phosphate + Diphosphate <=> Orotate + 5-Phospho-alpha-D-ribose 1-diphosphate (R01870, EC 2.4.2.10). Catalysed by orotate phosphoribosyltransferase: pyrE (Gmet_1938).
(6) Orotidine 5'-phosphate => UMP. Orotidine 5'-phosphate <=> UMP + CO2 (R00965, EC 4.1.1.23). Catalysed by orotidine-5'-phosphate decarboxylase: pyrF (Gmet_1355).

Reaction sequence 3:
(1) UDP => dUDP. dUDP + Thioredoxin disulfide + H2O <=> Thioredoxin + UDP (R02018, EC 1.17.4.1). Catalysed by ribonucleoside-diphosphate reductase alpha chain: nrdJ (Gmet_1297), Gmet_1910.
(2) dUDP <=> dUTP. ATP + dUDP <=> ADP + dUTP (R02331, EC 2.7.4.6). Catalysed by nucleoside-diphosphate kinase: ndk.
(3) dUTP => dUMP. dUTP + H2O <=> dUMP + Diphosphate (R02100, EC 3.6.1.23). Catalysed by dUTP diphosphatase: dut (Gmet_1593).
(4) dUMP => dTMP. 5,10-Methylenetetrahydrofolate + dUMP + NADPH + H+ <=> Tetrahydrofolate + dTMP + NADP+ (R06613, EC 2.1.1.148). Catalysed by thymidylate synthase (FAD): thyX (Gmet_0378).
(5) dTMP => dTDP. ATP + dTMP <=> ADP + dTDP (R02094, EC 2.7.4.9). Catalysed by dTMP kinase: tmk-1 (Gmet_2318), tmk-2 (Gmet_3250).
(6) dTDP <=> dTTP. ATP + dTDP <=> ADP + dTTP (R02093, EC 2.7.4.6). Catalysed by nucleoside-diphosphate kinase: ndk.

Reaction sequence 4:
(1) ADP => dADP. dADP + Thioredoxin disulfide + H2O <=> Thioredoxin + ADP (R02017, EC 1.17.4.1). Catalysed by ribonucleoside-diphosphate reductase alpha chain: nrdJ, Gmet_1910.
(2) dADP => dATP. ATP + dADP <=> ADP + dATP (R01137, EC 2.7.4.6). Catalysed by nucleoside-diphosphate kinase: ndk.
(3) New starting compound: GDP => dGDP. dGDP + Thioredoxin disulfide + H2O <=> GDP + Thioredoxin (R02019, EC 1.17.4.1). Catalysed by ribonucleoside-diphosphate reductase alpha chain: nrdJ, Gmet_1910.
(4) dGDP => dGTP. ATP + dGDP <=> ADP + dGTP (R01857, EC 2.7.4.6). Catalysed by nucleoside-diphosphate kinase: ndk.
(5) New starting compound: CDP => dCDP. dCDP + Thioredoxin disulfide + H2O <=> Thioredoxin + CDP (R02024, EC 1.17.4.1). Catalysed by ribonucleoside-diphosphate reductase alpha chain: nrdJ, Gmet_1910.
(6) dCDP <=> dCTP. ATP + dCDP <=> ADP + dCTP (R02326, EC 2.7.4.6). Catalysed by nucleoside-diphosphate kinase: ndk.
(7) New starting compound: UDP => dUDP. Reaction R02018 (nrdJ, Gmet_1910), as in step 1 of reaction sequence 3.
(8) dUDP <=> dUTP. Reaction R02331 (ndk), as in step 2 of reaction sequence 3.

Further reactions:
  Uracil => UMP. UMP + Diphosphate <=> Uracil + 5-Phospho-alpha-D-ribose 1-diphosphate (R00966, EC 2.4.2.9). Catalysed by pyrimidine operon attenuation protein / uracil phosphoribosyltransferase: pyrR (Gmet_1768).
  UMP => Uridine. UMP + H2O <=> Uridine + Orthophosphate (R00963, EC 3.1.3.5). Catalysed by 5'/3'-nucleotidase: surE (Gmet_1419).
  Uridine <=> Uracil. Uridine + Orthophosphate <=> Uracil + alpha-D-Ribose 1-phosphate (R01876, EC 2.4.2.2). Catalysed by purine/pyrimidine-nucleoside phosphorylase: Gmet_1778.
  dUMP => dUDP. ATP + dUMP <=> ADP + dUDP (R02098, EC 2.7.4.9). Catalysed by dTMP kinase: tmk-1, tmk-2.
  dUMP => Deoxyuridine. dUMP + H2O <=> Deoxyuridine + Orthophosphate (R02102, EC 3.1.3.5). Catalysed by 5'/3'-nucleotidase: surE.
  dTMP => Thymidine. dTMP + H2O <=> Thymidine + Orthophosphate (R01569, EC 3.1.3.5). Catalysed by 5'/3'-nucleotidase: surE.
  Thymidine <=> Thymine + 2-Deoxy-D-ribose 1-phosphate. Thymidine + Orthophosphate <=> Thymine + 2-Deoxy-D-ribose 1-phosphate (R01570, EC 2.4.2.2). Catalysed by purine/pyrimidine-nucleoside phosphorylase: Gmet_1778.
  dTTP => dTMP. dTTP + H2O <=> dTMP + Diphosphate (R11323, EC 3.6.1.9, 3.6.1.-). Catalysed by nucleoside triphosphate diphosphatase: mazG (Gmet_2399); nucleoside triphosphate pyrophosphatase: maf (Gmet_0895).
  UTP => UMP. UTP + H2O <=> UMP + Diphosphate (R00662, EC 3.6.1.9, 3.6.1.-). Catalysed by nucleoside triphosphate diphosphatase: mazG; nucleoside triphosphate pyrophosphatase: maf.
  CTP => CMP. CTP + H2O <=> CMP + Diphosphate (R00515, EC 3.6.1.9, 3.6.1.-). Catalysed by nucleoside triphosphate diphosphatase: mazG; nucleoside triphosphate pyrophosphatase: maf.
  Cytosine <=> Cytidine. Cytidine + Orthophosphate <=> Cytosine + alpha-D-Ribose 1-phosphate (R02296, EC 2.4.2.2). Catalysed by purine/pyrimidine-nucleoside phosphorylase: Gmet_1778.
  CMP => Cytidine. CMP + H2O <=> Cytidine + Orthophosphate (R00511, EC 3.1.3.5). Catalysed by 5'/3'-nucleotidase: surE.
  CMP <=> CDP. ATP + CMP <=> ADP + CDP (R00512, EC 2.7.4.25). Catalysed by CMP/dCMP kinase: cmk (Gmet_0865).
  dCMP => dUMP. dCMP + H2O <=> dUMP + Ammonia (R01663, EC 3.5.4.12). Catalysed by dCMP deaminase: Gmet_1622.
  dCMP => Deoxycytidine. dCMP + H2O <=> Deoxycytidine + Orthophosphate (R01664, EC 3.1.3.5). Catalysed by 5'/3'-nucleotidase: surE.
  dCMP <=> dCDP. ATP + dCMP <=> ADP + dCDP (R01665, EC 2.7.4.25). Catalysed by CMP/dCMP kinase: cmk.
  2'-Deoxy-5-hydroxymethylcytidine-5'-diphosphate => 2'-Deoxy-5-hydroxymethylcytidine-5'-triphosphate. 2'-Deoxy-5-hydroxymethylcytidine-5'-diphosphate + ATP <=> 2'-Deoxy-5-hydroxymethylcytidine-5'-triphosphate + ADP (R00139, EC 2.7.4.6). Catalysed by nucleoside-diphosphate kinase: ndk.
  2',3'-Cyclic UMP => 3'-UMP. 2',3'-Cyclic UMP + H2O <=> 3'-UMP (R03538, EC 3.1.4.16). Catalysed by 2',3'-cyclic-nucleotide 2'-phosphodiesterase: Gmet_1181.
  3'-UMP => Uridine. 3'-UMP + H2O <=> Uridine + Orthophosphate (R01877, EC 3.1.3.6). Catalysed by 5'/3'-nucleotidase: surE.
  2',3'-Cyclic CMP => 3'-CMP. 2',3'-Cyclic CMP + H2O <=> 3'-CMP (R03929, EC 3.1.4.16). Catalysed by 2',3'-cyclic-nucleotide 2'-phosphodiesterase: Gmet_1181.
  3'-CMP => Cytidine. 3'-CMP + H2O <=> Cytidine + Orthophosphate (R02370, EC 3.1.3.6). Catalysed by 5'/3'-nucleotidase: surE.

The pathway described above: Pyrimidine metabolism - Geobacter metallireducens
KEGG pathway gme00240
Class: Metabolism > Nucleotide metabolism

Modules complete in this genome:
  Pyrimidine ribonucleotide biosynthesis, UMP => UDP/UTP,CDP/CTP (M00052)
